Glycerol degradation via glycerol kinase pathway in Ardeotis kori

Class: Polyol metabolism. Proteins placed by automatic annotation (unreviewed entries).

Other members. Genes: Gk_1 (ARDKOR_R07193, A0A7K8L2Z7), Gk_0 (ARDKOR_R02346, A0A7K8L5A1)
